Pathway: Starch and sucrose metabolism - Prevotella dentalis
KEGG pathway pdt00500
Organism: Prevotella dentalis (Prokaryotes > Bacteria > Bacteroidota > Prevotella)
Projected from a reference pathway through KEGG orthologs, so not all of it need apply to this organism.
Class: Metabolism > Carbohydrate metabolism

## Glycogen degradation, glycogen => glucose-6P (module M00855, complete in this genome)
1. Starch => D-Glucose 1-phosphate. Starch + Orthophosphate <=> Amylose + D-Glucose 1-phosphate (R02111, EC 2.4.1.1). Catalysed by glycogen phosphorylase: Prede_0391; 4-alpha-glucanotransferase: Prede_1113; pullulanase: Prede_1111.
2. D-Glucose 1-phosphate <=> D-Glucose 6-phosphate (R08639, EC 5.4.2.2). Catalysed by phosphoglucomutase: Prede_1717.

## Glycogen biosynthesis, glucose-1P => glycogen/starch (module M00854, partly present)
1. D-Glucose 1-phosphate => UDP-glucose. Reaction R00289. No gene is listed for this step.
2. UDP-glucose => Amylose. UDP-glucose + Amylose <=> UDP + Amylose (R00292, EC 2.4.1.11). Catalysed by glycogen synthase: Prede_2160.
3. From the substrate of step 1: D-Glucose 1-phosphate => ADP-glucose. Reaction R00948. No gene is listed for this step.
4. ADP-glucose => Amylose. ADP-glucose + Amylose <=> ADP + Amylose (R02421, EC 2.4.1.21). Catalysed by starch synthase: Prede_1526.
5. Amylose <=> Starch (R02110, EC 2.4.1.18). Catalysed by 1,4-alpha-glucan branching enzyme: Prede_0676.

## Further reactions
- D-Glucose => D-Glucose 6-phosphate. ATP + D-Glucose <=> ADP + D-Glucose 6-phosphate (R00299, EC 2.7.1.2). Catalysed by glucokinase: Prede_1313, Prede_2046.
- D-Glucose 6-phosphate <=> D-Fructose 6-phosphate (R00771, EC 5.3.1.9). Catalysed by glucose-6-phosphate isomerase: Prede_1513.
- Cellobiose => D-Glucose. Cellobiose + H2O <=> 2 D-Glucose (R00306, EC 3.2.1.21). Catalysed by beta-glucosidase: Prede_1835, Prede_1842, Prede_2178.
- Cellobiose => D-Glucose 1-phosphate + D-Glucose. Cellobiose + Orthophosphate <=> D-Glucose 1-phosphate + D-Glucose (R00952, EC 2.4.1.20). Catalysed by cellobiose phosphorylase: Prede_2172.
- Cellulose => Cellodextrin. Cellulose + H2O <=> Cellulose + Cellodextrin (R11307, EC 3.2.1.4). Catalysed by endoglucanase: Prede_2171.
- Cellodextrin => Cellobiose + D-Glucose. Cellodextrin + (n-2) H2O <=> (n-2) D-Glucose + Cellobiose (R02887, EC 3.2.1.21). Catalysed by beta-glucosidase: Prede_1835, Prede_1842, Prede_2178.
- Cellodextrin <=> Cellobiose (R11308, EC 3.2.1.4). Catalysed by endoglucanase: Prede_2171.
- Starch => D-Glucose. Starch + H2O <=> D-Glucose + Starch (R01790, EC 3.2.1.3). Catalysed by glucan 1,4-alpha-glucosidase: Prede_1112.
- Starch <=> Dextrin + Maltose (R02112, EC 3.2.1.1). Catalysed by alpha-amylase: Prede_1123; alpha-amylase: Prede_2161.
- Maltose => D-Glucose + Amylose. Amylose + n D-Glucose <=> n Maltose (R05196, EC 2.4.1.25). Catalysed by 4-alpha-glucanotransferase: Prede_1113.
- Dextrin => D-Glucose. Dextrin + H2O <=> D-Glucose + Dextrin (R01791, EC 3.2.1.3). Catalysed by glucan 1,4-alpha-glucosidase: Prede_1112.
- Maltodextrin => Maltose. Maltodextrin + H2O <=> Maltose (R11262, EC 3.2.1.1). Catalysed by alpha-amylase: Prede_1123; alpha-amylase: Prede_2161.
- D-Fructose => D-Fructose 6-phosphate. ATP + D-Fructose <=> ADP + D-Fructose 6-phosphate (R00760, EC 2.7.1.4). Catalysed by fructokinase: Prede_0044, Prede_1504.
- beta-D-Glucoside => D-Glucose. beta-D-Glucoside + H2O <=> D-Glucose + ROH (R03527, EC 3.2.1.21). Catalysed by beta-glucosidase: Prede_1835, Prede_1842, Prede_2178.

## Compounds on the reference map, across all species
UDP-glucose; D-Glucose; D-Fructose 6-phosphate; Sucrose; D-Glucose 6-phosphate; D-Fructose; D-Glucose 1-phosphate; Cellobiose; Maltose; Isomaltose; Starch; Dextran; GDP-glucose; ADP-glucose; CDP-glucose; beta-D-Glucose 1-phosphate; alpha,alpha'-Trehalose 6-phosphate; Amylose; Dextrin; Cellulose; beta-D-Glucoside; 1,3-beta-D-Glucan; Cyclomaltodextrin; alpha,alpha-Trehalose; alpha-D-Glucose 1,6-bisphosphate; Levanbiose; Cellodextrin; Maltodextrin; Sucrose 6'-phosphate; Maltose 6'-phosphate; (2,1-beta-D-Fructosyl)n; 6-Phospho-beta-D-glucosyl-(1,4)-D-glucose; 3-Ketosucrose; Levan; 1-alpha-D-[(1->4)-alpha-D-Glucosyl](n-1)-alpha-D-glucopyranoside; Sucrose 6-phosphate; alpha-Maltose 1-phosphate

## Modules complete in this genome
- Glycogen degradation, glycogen => glucose-6P (M00855)

## Related pathways
- Glycolysis / Gluconeogenesis; Amino sugar and nucleotide sugar metabolism
